Protoporphyrin-IX biosynthesis in Lacibacter luteus

Class: Porphyrin-containing compound metabolism. Proteins placed by automatic annotation (unreviewed entries).

Sub-pathway: 5-aminolevulinate from L-glutamyl-tRNA(Glu)
Step 1 of 2: glutamyl-tRNA reductase (EC 1.2.1.70). Genes: hemA (ESA94_12770, A0A4Q1CHU8)
  (S)-4-amino-5-oxopentanoate + tRNA(Glu) + NADP(+) = L-glutamyl-tRNA(Glu) + NADPH + H(+) [RHEA:12344]
Step 2 of 2: glutamate-1-semialdehyde 2,1-aminomutase (EC 5.4.3.8). Genes: hemL (ESA94_12740, A0A4Q1CIC5)
  (S)-4-amino-5-oxopentanoate = 5-aminolevulinate [RHEA:14265]

Sub-pathway: coproporphyrinogen-III from 5-aminolevulinate
Step 1 of 4: porphobilinogen synthase (EC 4.2.1.24). Genes: hemB (ESA94_12745, A0A4V1M7H7)
  2 5-aminolevulinate = porphobilinogen + 2 H2O + H(+) [RHEA:24064]
Step 4 of 4: uroporphyrinogen decarboxylase (EC 4.1.1.37). Genes: hemE (ESA94_12755, A0A4Q1CIL1)
  uroporphyrinogen III + 4 H(+) = coproporphyrinogen III + 4 CO2 [RHEA:19865]

Sub-pathway: protoporphyrinogen-IX from coproporphyrinogen-III (AdoMet route)
Step 1 of 1: coproporphyrinogen dehydrogenase (EC 1.3.98.3). Genes: hemN (ESA94_12815, A0A4Q1CIH1)
  coproporphyrinogen III + 2 S-adenosyl-L-methionine = protoporphyrinogen IX + 2 5'-deoxyadenosine + 2 L-methionine + 2 CO2 [RHEA:15425]

Sub-pathway: protoporphyrin-IX from protoporphyrinogen-IX
Step 1 of 1. Genes: ESA94_12785 (A0A4Q1CIM7)
  protoporphyrinogen IX + 3 A = protoporphyrin IX + 3 AH2 [RHEA:62000]
